L-valine biosynthesis in Iodobacter fluviatilis

Class: Amino-acid biosynthesis. Proteins placed by automatic annotation (unreviewed entries).

Sub-pathway: L-valine from pyruvate
Step 1 of 4: acetolactate synthase (EC 2.2.1.6). Genes: C1H71_10285 (A0A7G3G978), ilvB (C1H71_10290, A0A7G3G9Q7)
  2 pyruvate + H(+) = (2S)-2-acetolactate + CO2 [RHEA:25249]
Step 2 of 4: ketol-acid reductoisomerase (NADP(+)) (EC 1.1.1.86); ketol-acid reductoisomerase [NAD(P)(+)] (EC 1.1.1.383). Genes: ilvC (C1H71_10280, A0A7G3G9J5)
  (2R)-2,3-dihydroxy-3-methylbutanoate + NADP(+) = (2S)-2-acetolactate + NADPH + H(+) [RHEA:22068]
  (2R,3R)-2,3-dihydroxy-3-methylpentanoate + NADP(+) = (S)-2-ethyl-2-hydroxy-3-oxobutanoate + NADPH + H(+) [RHEA:13493]
Step 3 of 4: dihydroxy-acid dehydratase (EC 4.2.1.9). Genes: ilvD (C1H71_13280, A0A7G3GBI4)
  (2R,3R)-2,3-dihydroxy-3-methylpentanoate = (S)-3-methyl-2-oxopentanoate + H2O [RHEA:27694]
  (2R)-2,3-dihydroxy-3-methylbutanoate = 3-methyl-2-oxobutanoate + H2O [RHEA:24809]
Step 4 of 4: branched-chain-amino-acid transaminase (EC 2.6.1.42). Genes: ilvE (C1H71_16010, A0A7G3GCH6)
  L-leucine + 2-oxoglutarate = 4-methyl-2-oxopentanoate + L-glutamate [RHEA:18321]
  L-isoleucine + 2-oxoglutarate = (S)-3-methyl-2-oxopentanoate + L-glutamate [RHEA:24801]
  L-valine + 2-oxoglutarate = 3-methyl-2-oxobutanoate + L-glutamate [RHEA:24813]
Step 4 of 4: branched-chain-amino-acid transaminase (EC 2.6.1.42). Genes: ilvE (C1H71_17165, A0A7G3GCN7)
  L-isoleucine + 2-oxoglutarate = (S)-3-methyl-2-oxopentanoate + L-glutamate [RHEA:24801]
  L-leucine + 2-oxoglutarate = 4-methyl-2-oxopentanoate + L-glutamate [RHEA:18321]
  L-valine + 2-oxoglutarate = 3-methyl-2-oxobutanoate + L-glutamate [RHEA:24813]
